Organism: Homo sapiens
Evidence: text mining, prediction, high-throughput screens or automatic expansion of pathway diagrams; not curated as such by hand

Text-mined or predicted regulation:
- Transcription factors without a cited paper, each regulates transcription of [this gene product]: FOXA1 [PAZAR, DoRothEA confidence D]

Target: FOXR2
Identifier: Q6PJQ5
Protein name: Forkhead box protein R2